L-cysteine biosynthesis in Tamilnaduibacter salinus

Class: Amino-acid biosynthesis. Proteins placed by automatic annotation (unreviewed entries).

Sub-pathway: L-cysteine from L-serine
Step 2 of 2: cysteine synthase (EC 2.5.1.47). Genes: CF392_01625 (A0A2A2I720)
  O-acetyl-L-serine + hydrogen sulfide = L-cysteine + acetate [RHEA:14829]
